Pyridoxal 5'-phosphate salvage in Blastomonas natatoria

Class: Cofactor metabolism. Proteins placed by automatic annotation (unreviewed entries).

Sub-pathway: pyridoxal 5'-phosphate from pyridoxine 5'-phosphate
Step 1 of 1: pyridoxal 5'-phosphate synthase (EC 1.4.3.5). Genes: pdxH (C7451_102243, A0A2V3VCJ4)
  pyridoxine 5'-phosphate + O2 = pyridoxal 5'-phosphate + H2O2 [RHEA:15149]
  pyridoxamine 5'-phosphate + O2 + H2O = pyridoxal 5'-phosphate + H2O2 + NH4(+) [RHEA:15817]
